EMBL GEMs Kineosphaera limosa NBRC 100340: Pyruvate metabolism
Organism: Kineosphaera limosa NBRC 100340
10 reactions and 12 genes.
The model file names no subsystems; reactions are grouped by the subsystem or pathway that their identifiers have in BiGG, VMH, KEGG or MetaCyc, so a group may be only a fragment of its pathway.

reaction | equation | compartment | EC | gene rule | PMID
Acetate kinase | Acetate + ATP ⇌ Acetyl phosphate + ADP | cytosol | 2.7.2.15 | WP_051988773.1 | -
Phosphotransacetylase | Acetyl-CoA + Phosphate ⇌ Acetyl phosphate + CoA | cytosol | 2.3.1.8 | WP_006592987.1 or WP_006594421.1 | -
Acetyl-CoA synthetase | Acetate + ATP + CoA → Acetyl-CoA + AMP + Diphosphate | cytosol | 6.2.1.1 | WP_006593798.1 | -
Acetaldehyde dehydrogenase (acetylating) | Acetaldehyde + CoA + NAD+ ⇌ Acetyl-CoA + H+ + NADH | cytosol | 1.2.1.10 | WP_006594415.1 | -
Aldose reductase (acetol) | Acetol + H+ + NADPH → (S)-Propane-1,2-diol + NADP+ | cytosol | - | - | -
Oxaloacetate decarboxylase | H+ + Oxaloacetate → CO2 + Pyruvate | cytosol | 4.1.1.3 | WP_006593719.1 or WP_006594098.1 | -
Pyruvate formate lyase | CoA + Pyruvate → Acetyl-CoA + Formate | cytosol | 2.3.1.54 | WP_006593064.1 or (WP_006593064.1 and WP_006593065.1) | -
Pyruvate synthase | CoA + 2 Flavodoxin semi oxidized + Pyruvate → Acetyl-CoA + CO2 + 2 Flavodoxin reduced + H+ | cytosol | - | WP_006590782.1 | -
Alcohol dehydrogenase  reverse rxn  acetaldehyde   ethanol | Acetaldehyde + H+ + NADH → Ethanol + NAD+ | cytosol | 1.1.1.71 | WP_006590832.1 or WP_040562202.1 | -
Alcohol dehydrogenase (ethanol) | Ethanol + NAD+ ⇌ Acetaldehyde + H+ + NADH | cytosol | 1.1.1.71 | WP_006590832.1 or WP_040562202.1 | -